# A0A3L6FG49
Organism: Zea mays

Ligands in cell-cell communication lists:
1. A0A1D6INK6: listed by PlantPhoneDB; from orthologs
2. A0A1D6INK8: listed by PlantPhoneDB; from orthologs
3. A0A3L6FIC1: listed by PlantPhoneDB; from orthologs
4. B7ZZU0: listed by PlantPhoneDB; from orthologs
5. LOC100279763: listed by PlantPhoneDB; from orthologs